Siroheme biosynthesis in Paenibacillus borealis

Class: Porphyrin-containing compound metabolism. Proteins placed by automatic annotation (unreviewed entries).

Sub-pathway: sirohydrochlorin from precorrin-2
Step 1 of 1: precorrin-2 dehydrogenase (EC 1.3.1.76). Genes: PBOR_28680 (A0A089LG56)
  precorrin-2 + NAD(+) = sirohydrochlorin + NADH + 2 H(+) [RHEA:15613]
